Nitrogen metabolism in Fusarium mexicanum

Class: Energy metabolism. Proteins placed by automatic annotation (unreviewed entries).

Member: glutamate synthase (NADH) (EC 1.4.1.14). Genes: FMEXI_13541 (A0A8H5MIR9)
  2 L-glutamate + NAD(+) = L-glutamine + 2-oxoglutarate + NADH + H(+) [RHEA:13753]
